DNA damage response > DNA damage sensing and signalling > DNA damage checkpoint activation > 9-1-1 DNA damage sensor complex > component HUS1
Beta vulgaris, MapMan bin assignment (PLAZA 5.0)

Identifier: 14.1.3.2.3
Parent bin: DNA damage response > DNA damage sensing and signalling > DNA damage checkpoint activation > 9-1-1 DNA damage sensor complex

Genes assigned to this bin (1):
- EL10Ac7g17638
